Organism: Brachypodium distachyon
Source: MapMan bin assignment (PLAZA 5.0)

Genes assigned to this bin (2):
- LOC100837982 (gar2 pseudogene)
- LOC100840258 (nucleolin 2)

MapMan bin: Cell cycle organisation > cytokinesis > cell-plate formation > phragmoplastin-interacting factor (PHIP1)
Identifier: 13.4.2.7
Parent bin: Cell cycle organisation > cytokinesis > cell-plate formation
